Organism: Elaeis guineensis
Source: MapMan bin assignment (PLAZA 5.0)

Component TAC5 (1):
p5.00_sc00071_p0067

FSD2-interacting component PRDA1 (1):
p5.00_sc00603_p0004

Component TAC7 (1):
p5.00_sc00028_p0120

Component TAC9 (1):
p5.00_sc00032_p0081

Component TAC13 (1):
p5.00_sc00245_p0011

Component TAC15 (2):
p5.00_sc00015_p0024, p5.00_sc00071_p0019

Component TAC16 (1):
p5.00_sc00069_p0020

Component TAC17 (2):
p5.00_sc00129_p0002, p5.00_sc00293_p0007

Component TAC18 (1):
p5.00_sc00002_p0043

Component PRIN2 (2):
p5.00_sc00005_p0112, p5.00_sc00020_p0016

MapMan bin: RNA biosynthesis > organelle machinery > RNA polymerase activities > plastid-encoded RNA polymerase (PEP) complex > regulatory co-factor components
Identifier: 15.6.1.2.3
Parent bin: RNA biosynthesis > organelle machinery > RNA polymerase activities > plastid-encoded RNA polymerase (PEP) complex
Child terms with annotated genes: RNA biosynthesis > organelle machinery > RNA polymerase activities > plastid-encoded RNA polymerase (PEP) complex > regulatory co-factor components > component TAC5 (1); RNA biosynthesis > organelle machinery > RNA polymerase activities > plastid-encoded RNA polymerase (PEP) complex > regulatory co-factor components > FSD2-interacting component PRDA1 (1); RNA biosynthesis > organelle machinery > RNA polymerase activities > plastid-encoded RNA polymerase (PEP) complex > regulatory co-factor components > component TAC7 (1); RNA biosynthesis > organelle machinery > RNA polymerase activities > plastid-encoded RNA polymerase (PEP) complex > regulatory co-factor components > component TAC9 (1); RNA biosynthesis > organelle machinery > RNA polymerase activities > plastid-encoded RNA polymerase (PEP) complex > regulatory co-factor components > component TAC13 (1); RNA biosynthesis > organelle machinery > RNA polymerase activities > plastid-encoded RNA polymerase (PEP) complex > regulatory co-factor components > component TAC15 (2); RNA biosynthesis > organelle machinery > RNA polymerase activities > plastid-encoded RNA polymerase (PEP) complex > regulatory co-factor components > component TAC16 (1); RNA biosynthesis > organelle machinery > RNA polymerase activities > plastid-encoded RNA polymerase (PEP) complex > regulatory co-factor components > component TAC17 (2); RNA biosynthesis > organelle machinery > RNA polymerase activities > plastid-encoded RNA polymerase (PEP) complex > regulatory co-factor components > component TAC18 (1); RNA biosynthesis > organelle machinery > RNA polymerase activities > plastid-encoded RNA polymerase (PEP) complex > regulatory co-factor components > component PRIN2 (2)
